# Biotin metabolism - Marasmius oreades (fairy-ring mushroom)
KEGG pathway more00780
Organism: Marasmius oreades (fairy-ring mushroom) (Eukaryotes > Fungi > Basidiomycetes > Agaricomycetes)
Projected from a reference pathway through KEGG orthologs, so not all of it need apply to this organism.
Class: Metabolism > Metabolism of cofactors and vitamins

Biotin (vitamin H or vitamin B7) is the essential cofactor of biotin-dependent carboxylases, such as pyruvate carboxylase and acetyl-CoA carboxylase. Mammals cannot synthesize biotin, while in bacteria, fungi, and plants it is synthesized from pimelate thioester through different pathways. In E. coli and many organisms, pimelate thioester is derived from malonyl-ACP. The pathway starts with the methylation to malonyl-ACP methyl ester, followed by the fatty acid chain elongation cycle to form pimeloyl-ACP methyl ester, which is then demethylated to form pimeloyl-ACP. Pimeloyl-ACP is converted to biotin through the final four steps in the biotin bicyclic ring assembly, which are conserved among biotin-producing organisms. In B. subtilis, biotin is derived from pimeloyl-ACP formed by oxidative cleavage of long-chain acyl-ACPs. Some bacteria synthesize biotin from pimeloyl-CoA derived from pimelate. Biotin is covalently attached to biotin-dependent carboxylase by biotin protein ligase, also known as holocarboxylase synthase in mammals, to form an active holocarboxylase. After degradation of the biotinylated carboxylase into biocytin, it is further degraded by biotinidase to release free biotin, which is recycled in holocarboxylase synthesis. Biotin is catabolized by beta-oxidation of the valeric acid side chain or oxidation of sulfur in the heterocyclic ring.

Biotin biosynthesis, pimeloyl-ACP/CoA => biotin (module M00123, partly present)
(1) Pimeloyl-[acyl-carrier protein] => 8-Amino-7-oxononanoate. Pimeloyl-[acyl-carrier protein] + L-Alanine <=> 8-Amino-7-oxononanoate + Acyl-carrier protein + CO2 (R10124, EC 2.3.1.47). Catalysed by 8-amino-7-oxononanoate synthase: E1B28_002572 (66071648), E1B28_013598 (66082673).
(2) New starting compound: Pimeloyl-CoA => 8-Amino-7-oxononanoate. Pimeloyl-CoA + L-Alanine <=> 8-Amino-7-oxononanoate + CoA + CO2 (R03210, EC 2.3.1.47). Catalysed by 8-amino-7-oxononanoate synthase: E1B28_002572, E1B28_013598.
(3) 8-Amino-7-oxononanoate => 7,8-Diaminononanoate. Reaction R03231. No gene is listed for this step.
(4) 7,8-Diaminononanoate => Dethiobiotin. Reaction R03182. No gene is listed for this step.
(5) Dethiobiotin => Biotin. Dethiobiotin + Sulfur donor + 2 S-Adenosyl-L-methionine + 2 e- + 2 H+ <=> Biotin + 2 L-Methionine + 2 5'-Deoxyadenosine (R01078, EC 2.8.1.6). Catalysed by biotin synthase: E1B28_001342 (66070418).

Further reactions
  3-Ketoglutaryl-[acp] methyl ester => 3-Hydroxyglutaryl-[acp] methyl ester. 3-Ketoglutaryl-[acp] methyl ester + NADPH + H+ <=> 3-Hydroxyglutaryl-[acp] methyl ester + NADP+ (R10116, EC 1.1.1.100). Catalysed by 3-oxoacyl-[acyl-carrier protein] reductase: E1B28_000704 (66069780), E1B28_005894 (66074970), E1B28_009617 (66078693).
  3-Ketopimeloyl-[acp] methyl ester => 3-Hydroxypimeloyl-[acp] methyl ester. 3-Ketopimeloyl-[acp] methyl ester + NADPH + H+ <=> 3-Hydroxypimeloyl-[acp] methyl ester + NADP+ (R10120, EC 1.1.1.100). Catalysed by 3-oxoacyl-[acyl-carrier protein] reductase: E1B28_000704, E1B28_005894, E1B28_009617.
  Biotin => Biotinyl-5'-AMP. ATP + Biotin <=> Diphosphate + Biotinyl-5'-AMP (R01074, EC 6.3.4.10, 6.3.4.11, 6.3.4.15, 6.3.4.9). Catalysed by biotin---protein ligase: E1B28_006469 (66075545).
  Biotinyl-5'-AMP => Holo-[carboxylase]. Biotinyl-5'-AMP + Apo-[carboxylase] <=> AMP + Holo-[carboxylase] (R05145, EC 6.3.4.10, 6.3.4.11, 6.3.4.15, 6.3.4.9). Catalysed by biotin---protein ligase: E1B28_006469.
